Fatty acid biosynthesis in Phyllobacterium myrsinacearum

Class: Lipid metabolism. Proteins placed by automatic annotation (unreviewed entries).

Member: enoyl-[acyl-carrier-protein] reductase (NADH) (EC 1.3.1.9). Genes: C5750_22485 (A0A2S9JB93), C5750_21905 (A0A2S9JCN7), FHW16_000998 (A0A839EIJ6)
  a 2,3-saturated acyl-[ACP] + NAD(+) = a (2E)-enoyl-[ACP] + NADH + H(+) [RHEA:10240]
Member: beta-ketoacyl-[acyl-carrier-protein] synthase III (EC 2.3.1.180). Genes: fabH (C5750_18850, A0A2S9JDP2), fabH (FHW16_000077, A0A839EDJ5)
  malonyl-[ACP] + acetyl-CoA + H(+) = 3-oxobutanoyl-[ACP] + CO2 + CoA [RHEA:12080]
Member: 3-hydroxyacyl-[acyl-carrier-protein] dehydratase (EC 4.2.1.59); trans-2-decenoyl-[acyl-carrier-protein] isomerase (EC 5.3.3.14). Genes: fabA (C5750_21895, A0A2S9JCQ1), fabA (FHW16_000996, A0A839EID2)
  a (3R)-hydroxyacyl-[ACP] = a (2E)-enoyl-[ACP] + H2O [RHEA:13097]
  (3R)-hydroxydecanoyl-[ACP] = (2E)-decenoyl-[ACP] + H2O [RHEA:41860]
  (2E)-decenoyl-[ACP] = (3Z)-decenoyl-[ACP] [RHEA:23568]
Member: 3-oxoacyl-[acyl-carrier-protein] reductase (EC 1.1.1.100). Genes: fabG (C5750_19435, A0A2S9JDP9), FHW16_000207 (A0A839EDX1)
  a (3R)-hydroxyacyl-[ACP] + NADP(+) = a 3-oxoacyl-[ACP] + NADPH + H(+) [RHEA:17397]
Member: beta-ketoacyl-[acyl-carrier-protein] synthase I (EC 2.3.1.41); beta-ketoacyl-[acyl-carrier-protein] synthase II (EC 2.3.1.179). Genes: fabF (C5750_19420, A0A2S9JDQ5), FHW16_000205 (A0A839E9K7)
  a fatty acyl-[ACP] + malonyl-[ACP] + H(+) = a 3-oxoacyl-[ACP] + holo-[ACP] + CO2 [RHEA:22836]
  (9Z)-hexadecenoyl-[ACP] + malonyl-[ACP] + H(+) = 3-oxo-(11Z)-octadecenoyl-[ACP] + holo-[ACP] + CO2 [RHEA:55040]
Other members. Genes: acpP (C5750_19425, A0A2S9JDP8), FHW16_000594 (A0A839EDA0), acpP (FHW16_000206, A0A839EFZ7), FHW16_004451 (A0A839ETP2)
